Solute transport > channels > chloride anion channel (VCCN)
Brassica oleracea, MapMan bin assignment (PLAZA 5.0)

Identifier: 24.3.8
Parent bin: Solute transport > channels

Genes assigned to this bin (3):
- BolC4t24688H
- BolC4t28689H
- BolC8t51203H
